Organism: Marchantia polymorpha
Source: MapMan bin assignment (MapMan store resource 538)

Membrane-associated (1):
mapoly0056s0016

Subgroup 2 (1):
mapoly0023s0135

MapMan bin: Nucleotide metabolism > purines > GMP biosynthesis > AMP deaminase activities
Identifier: 6.1.2.1
Parent bin: Nucleotide metabolism > purines > GMP biosynthesis
Child terms with annotated genes: Nucleotide metabolism > purines > GMP biosynthesis > AMP deaminase activities > membrane-associated AMP deaminase (FAC1) (1); Nucleotide metabolism > purines > GMP biosynthesis > AMP deaminase activities > N6-methylated-AMP deaminase (MAPDA/ADAL) (1)
